Organism: Populus trichocarpa
Source: MapMan bin assignment (PLAZA 5.0)

Genes assigned to this bin (1):
- LOC7491103 (serine/threonine-protein kinase TIO)

MapMan bin: Cell cycle organisation > cytokinesis > phragmoplast microtubule organization > Kinesin-12-regulating protein kinase (TIO)
Identifier: 13.4.3.2
Parent bin: Cell cycle organisation > cytokinesis > phragmoplast microtubule organization
